# Bacterial secretion system - Bacillus licheniformis ATCC 14580
KEGG pathway bli03070
Organism: Bacillus licheniformis ATCC 14580 (Prokaryotes > Bacteria > Bacilli > Bacillus)
Derived from the reference map by orthology, which does not show that the pathway is active here.
Class: Environmental Information Processing > Membrane transport

Gram-negative bacteria secrete a wide range of proteins whose functions include biogenesis of organelles, such as pilli and flagella, nutrient acquisition, virulence, and efflux of drugs and other toxins. Six distinct secretion systems have been shown to mediate protein export through the inner and outer membranes of Gram-negative bacteria. These pathways are highly conserved throughout the Gram-negative bacterial species. In Gram-positive bacteria, secreted proteins are commonly translocated across the single membrane by the Sec pathway or the two-arginine (Tat) pathway.

## Genes
  secDF (BL01131): protein-export membrane protein SecDF [K12257]
  secE (BL05006): preprotein translocase subunit [K03073]
  secG (BL03480): preprotein translocase subunit [K03075]
  secY (BL01031): preprotein translocase subunit [K03076]
  yrbF (BL01139): preprotein translocase subunit YrbF [K03210]
  oxaA2 (BL01379): translocase for membrane proteins OxaA2 [K03217]
  spoIIIJ (BL00112): SpoIIIJ protein involved in stage III sporulation [K03217]
  secA (BL03381): translocase binding subunit (ATPase) [K03070; EC 7.4.2.8]
  ftsY (BL02319): signal recognition particle (docking protein) [K03110]
  ffh (BL02322): signal recognition particle-like (SRP) component [K03106; EC 3.6.5.4]
  tatAD (BL05019): component of the twin-arginine pre-protein translocation pathway [K03116]
  tatAY (BL00848): component of the twin-arginine pre-protein translocation pathway [K03116]
  tatCD (BL01644): component of the twin-arginine pre-protein translocation pathway [K03118]
  tatCY (BL05049): component of the twin-arginine pre-protein translocation pathway [K03118]
